Sulfoquinovose metabolism - Cereibacter sphaeroides KD131
KEGG pathway rsk00566
Organism: Cereibacter sphaeroides KD131 (Prokaryotes > Bacteria > Alphaproteobacteria > Cereibacter)
Projected from a reference pathway through KEGG orthologs, so not all of it need apply to this organism.

## Sulfoquinovose degradation, sulfoglycolytic Embden-Meyerhof pathway, beta-sulfoquinovose => (S)-DHPS (module M01049, partly present)
1) 6-Sulfo-beta-D-quinovose => 6-Deoxy-6-sulfo-D-fructose. Reaction R10765. No gene is listed for this step.
2) 6-Deoxy-6-sulfo-D-fructose => 6-Deoxy-6-sulfo-D-fructose 1-phosphate. ATP + 6-Deoxy-6-sulfo-D-fructose <=> ADP + 6-Deoxy-6-sulfo-D-fructose 1-phosphate (R10970, EC 2.7.1.184). Catalysed by sulfofructose kinase: RSKD131_4376.
3) 6-Deoxy-6-sulfo-D-fructose 1-phosphate => (2S)-3-Sulfolactaldehyde. 6-Deoxy-6-sulfo-D-fructose 1-phosphate <=> Glycerone phosphate + (2S)-3-Sulfolactaldehyde (R10760, EC 4.1.2.57). Catalysed by sulfofructosephosphate aldolase: RSKD131_4375.
4) (2S)-3-Sulfolactaldehyde => (2S)-2,3-Dihydroxypropane-1-sulfonate. Reaction R10719. No gene is listed for this step.

## Further reactions
  UDP-glucose => UDP-6-sulfoquinovose. UDP-glucose + Sulfite <=> UDP-6-sulfoquinovose + H2O (R05775, EC 3.13.1.1). Catalysed by UDP-sulfoquinovose synthase: RSKD131_0881.
  (2R)-3-Sulfolactate <=> 3-Sulfopyruvate. (2R)-3-Sulfolactate + NAD+ <=> 3-Sulfopyruvate + NADH + H+ (R07136, EC 1.1.1.37). Catalysed by malate dehydrogenase: RSKD131_2360.

## Other genes on the map
  RSKD131_0919: Flavin reductase domain protein, FMN-binding [K28637; EC 1.5.1.42]
